Terpenoid backbone biosynthesis in Lactobacillus curvatus CRL 705
Subsystem of AGORA2 Lactobacillus curvatus CRL 705, a genome-scale metabolic model of Lactobacillus curvatus CRL 705, version 2.01. It holds 6 reactions and 4 genes.
Reactions are grouped by the subsystem they have in other AGORA2 strains.

1. 4-(cytidine 5-diphospho)-2-C-methyl-D-erythritol kinase (CDPMEK), EC 2.7.1.148
   4-(cytidine 5-diphospho)-2-C-methyl-D-erythritol + ATP -> 2-phospho-4-(cytidine 5-diphospho)-2-C-methyl-D-erythritol + ADP + H+  (cytoplasm)
   Genes: g.23895.CDS.629
   MetaNetX MNXR1102

2. 1-deoxy-D-xylulose reductoisomerase (DXPRIi), EC 1.1.1.267
   1-deoxy-D-xylulose 5-phosphate + H+ + NADPH -> 2-C-methyl-D-erythritol 4-phosphate + NADP+  (cytoplasm)

3. geranylgeranyltranstransferase (GGTT), EC 2.5.1.81
   2-trans,6-trans,10-trans-geranylgeranyl diphosphate(3-) + Isopentenyl diphosphate -> all-trans-Pentaprenyl diphosphate + Diphosphate  (cytoplasm)
   Genes: g.23895.CDS.639 or g.23895.CDS.1455 or g.23895.CDS.1424
   MetaNetX MNXR71442

4. trans-pentaprenyltranstransferase (PPTT), EC 2.5.1.90
   Isopentenyl diphosphate + all-trans-Pentaprenyl diphosphate -> all-trans-Hexaprenyl diphosphate + Diphosphate  (cytoplasm)
   Genes: g.23895.CDS.639 or g.23895.CDS.1455 or g.23895.CDS.1424
   MetaNetX MNXR74519

5. trans-hexaprenyltranstransferase (HEXTT), EC 2.5.1.30
   all-trans-Hexaprenyl diphosphate + Isopentenyl diphosphate -> all-trans-Heptaprenyl diphosphate + Diphosphate  (cytoplasm)
   Genes: g.23895.CDS.639 or (g.23895.CDS.1424 and g.23895.CDS.1455)
   MetaNetX MNXR69238

6. all-trans-Heptaprenyltransferase (HETT), EC 2.5.1.90
   all-trans-Heptaprenyl diphosphate + Isopentenyl diphosphate -> all-trans-Octaprenyl diphosphate + Diphosphate  (cytoplasm)
   Genes: g.23895.CDS.639
   MetaNetX MNXR74518

Genes: g.23895.CDS.629, g.23895.CDS.639, g.23895.CDS.1455, g.23895.CDS.1424